GFRA2
Organism: Callithrix jacchus

Ligands in cell-cell communication lists:
GDNF: listed by ConnectomeDB2025; inferred from the human pair; PMID 9407096
NRTN: listed by ConnectomeDB2025; inferred from the human pair; PMID 10829012, 9182803, 9883723